# Valine, leucine and isoleucine degradation - Notechis scutatus (mainland tiger snake)
KEGG pathway nss00280
Organism: Notechis scutatus (mainland tiger snake) (Eukaryotes > Animals > Reptiles > Squamata)
Projected from a reference pathway through KEGG orthologs, so not all of it need apply to this organism.
Class: Metabolism > Amino acid metabolism

Leucine degradation, leucine => acetoacetate + acetyl-CoA (module M00036, complete in this genome):
1. L-Leucine <=> 4-Methyl-2-oxopentanoate. L-Leucine + 2-Oxoglutarate <=> 4-Methyl-2-oxopentanoate + L-Glutamate (R01090, EC 2.6.1.42). Catalysed by branched-chain amino acid aminotransferase: BCAT2 (113418535), BCAT1 (113419043).
2. 4-Methyl-2-oxopentanoate + Enzyme N6-(lipoyl)lysine => [Dihydrolipoyllysine-residue (2-methylpropanoyl)transferase] S-(3-methylbutanoyl)dihydrolipoyllysine. 4-Methyl-2-oxopentanoate + Thiamin diphosphate <=> 3-Methyl-1-hydroxybutyl-ThPP + CO2 (R07601, EC 1.2.4.4). Catalysed by 2-oxoisovalerate dehydrogenase E1 component subunit alpha: BCKDHA (113431357); 2-oxoisovalerate dehydrogenase E1 component subunit beta: BCKDHB (113410575). Then: 3-Methyl-1-hydroxybutyl-ThPP + Enzyme N6-(lipoyl)lysine <=> [Dihydrolipoyllysine-residue (2-methylpropanoyl)transferase] S-(3-methylbutanoyl)dihydrolipoyllysine + Thiamin diphosphate (R07602, EC 1.2.4.4). Catalysed by 2-oxoisovalerate dehydrogenase E1 component subunit alpha: BCKDHA; 2-oxoisovalerate dehydrogenase E1 component subunit beta: BCKDHB.
3. [Dihydrolipoyllysine-residue (2-methylpropanoyl)transferase] S-(3-methylbutanoyl)dihydrolipoyllysine => 3-Methylbutanoyl-CoA + Enzyme N6-(dihydrolipoyl)lysine. 3-Methylbutanoyl-CoA + Enzyme N6-(dihydrolipoyl)lysine <=> CoA + [Dihydrolipoyllysine-residue (2-methylpropanoyl)transferase] S-(3-methylbutanoyl)dihydrolipoyllysine (R04097, EC 2.3.1.168). Catalysed by 2-oxoisovalerate dehydrogenase E2 component (dihydrolipoyl transacylase): DBT (113414769).
4. Enzyme N6-(dihydrolipoyl)lysine => Enzyme N6-(lipoyl)lysine. Enzyme N6-(dihydrolipoyl)lysine + NAD+ <=> Enzyme N6-(lipoyl)lysine + NADH + H+ (R07618, EC 1.8.1.4). Catalysed by dihydrolipoyl dehydrogenase: DLD (113418354).
5. From the product of step 3: 3-Methylbutanoyl-CoA => 3-Methylcrotonyl-CoA. 3-Methylbutanoyl-CoA + FAD <=> 3-Methylcrotonyl-CoA + FADH2 (R04095, EC 1.3.8.4, 1.3.8.7). Catalysed by acyl-CoA dehydrogenase: ACADM (113419765); isovaleryl-CoA dehydrogenase: IVD (113410128).
6. 3-Methylcrotonyl-CoA => 3-Methylglutaconyl-CoA. ATP + 3-Methylcrotonyl-CoA + HCO3- <=> ADP + Orthophosphate + 3-Methylglutaconyl-CoA (R04138, EC 6.4.1.4). Catalysed by 3-methylcrotonyl-CoA carboxylase alpha subunit: MCCC1 (113422704); 3-methylcrotonyl-CoA carboxylase beta subunit: 113411099, MCCC2 (113413979).
7. 3-Methylglutaconyl-CoA <=> (S)-3-Hydroxy-3-methylglutaryl-CoA. (S)-3-Hydroxy-3-methylglutaryl-CoA <=> 3-Methylglutaconyl-CoA + H2O (R02085, EC 4.2.1.18). Catalysed by methylglutaconyl-CoA hydratase: AUH (113416270).
8. (S)-3-Hydroxy-3-methylglutaryl-CoA => Acetoacetate. (S)-3-Hydroxy-3-methylglutaryl-CoA <=> Acetyl-CoA + Acetoacetate (R01360, EC 4.1.3.4). Catalysed by hydroxymethylglutaryl-CoA lyase: HMGCLL1 (113410528), HMGCL (113420646).

Propanoyl-CoA metabolism, propanoyl-CoA => succinyl-CoA (module M00741, complete in this genome):
1. Propanoyl-CoA => (S)-Methylmalonyl-CoA. ATP + Propanoyl-CoA + HCO3- <=> ADP + Orthophosphate + (S)-Methylmalonyl-CoA (R01859, EC 6.4.1.3). Catalysed by propionyl-CoA carboxylase alpha subunit: PCCA (113412963); propionyl-CoA carboxylase beta subunit: PCCB (113425393).
2. (S)-Methylmalonyl-CoA <=> (R)-Methylmalonyl-CoA. (R)-Methylmalonyl-CoA <=> (S)-Methylmalonyl-CoA (R02765, EC 5.1.99.1). Catalysed by methylmalonyl-CoA/ethylmalonyl-CoA epimerase: MCEE (113421570).
3. (R)-Methylmalonyl-CoA <=> Succinyl-CoA (R00833, EC 5.4.99.2). Catalysed by methylmalonyl-CoA mutase: MMUT (113422626).

Further reactions:
* 3-Methyl-2-oxobutanoic acid + Thiamin diphosphate => 2-Methyl-1-hydroxypropyl-ThPP. 3-Methyl-2-oxobutanoic acid + Thiamin diphosphate <=> 2-Methyl-1-hydroxypropyl-ThPP + CO2 (R07599, EC 1.2.4.4). Catalysed by 2-oxoisovalerate dehydrogenase E1 component subunit alpha: BCKDHA; 2-oxoisovalerate dehydrogenase E1 component subunit beta: BCKDHB.
* 2-Methyl-1-hydroxypropyl-ThPP + Enzyme N6-(lipoyl)lysine <=> [Dihydrolipoyllysine-residue (2-methylpropanoyl)transferase] S-(2-methylpropanoyl)dihydrolipoyllysine + Thiamin diphosphate (R07600, EC 1.2.4.4). Catalysed by 2-oxoisovalerate dehydrogenase E1 component subunit alpha: BCKDHA; 2-oxoisovalerate dehydrogenase E1 component subunit beta: BCKDHB.
* (S)-3-Methyl-2-oxopentanoic acid + Thiamin diphosphate => 2-Methyl-1-hydroxybutyl-ThPP. (S)-3-Methyl-2-oxopentanoic acid + Thiamin diphosphate <=> 2-Methyl-1-hydroxybutyl-ThPP + CO2 (R07603, EC 1.2.4.4). Catalysed by 2-oxoisovalerate dehydrogenase E1 component subunit alpha: BCKDHA; 2-oxoisovalerate dehydrogenase E1 component subunit beta: BCKDHB.
* Enzyme N6-(lipoyl)lysine + 2-Methyl-1-hydroxybutyl-ThPP => [Dihydrolipoyllysine-residue (2-methylpropanoyl)transferase] S-(2-methylbutanoyl)dihydrolipoyllysine + Thiamin diphosphate. 2-Methyl-1-hydroxybutyl-ThPP + Enzyme N6-(lipoyl)lysine <=> [Dihydrolipoyllysine-residue (2-methylpropanoyl)transferase] S-(2-methylbutanoyl)dihydrolipoyllysine + Thiamin diphosphate (R07604, EC 1.2.4.4). Catalysed by 2-oxoisovalerate dehydrogenase E1 component subunit alpha: BCKDHA; 2-oxoisovalerate dehydrogenase E1 component subunit beta: BCKDHB.
* [Dihydrolipoyllysine-residue (2-methylpropanoyl)transferase] S-(2-methylbutanoyl)dihydrolipoyllysine => (S)-2-Methylbutanoyl-CoA + Enzyme N6-(dihydrolipoyl)lysine. (S)-2-Methylbutanoyl-CoA + Enzyme N6-(dihydrolipoyl)lysine <=> CoA + [Dihydrolipoyllysine-residue (2-methylpropanoyl)transferase] S-(2-methylbutanoyl)dihydrolipoyllysine (R03174, EC 2.3.1.168). Catalysed by 2-oxoisovalerate dehydrogenase E2 component (dihydrolipoyl transacylase): DBT.
* (S)-2-Methylbutanoyl-CoA => 2-Methylbut-2-enoyl-CoA. (S)-2-Methylbutanoyl-CoA + Acceptor <=> 2-Methylbut-2-enoyl-CoA + Reduced acceptor (R03172, EC 1.3.8.1, 1.3.8.5, 1.3.8.7). Catalysed by butyryl-CoA dehydrogenase: ACADS (113425858); acyl-CoA dehydrogenase: ACADM; short-chain 2-methylacyl-CoA dehydrogenase: ACADSB (113413120).
* 2-Methylbut-2-enoyl-CoA => (2S,3S)-3-Hydroxy-2-methylbutanoyl-CoA. (2S,3S)-3-Hydroxy-2-methylbutanoyl-CoA <=> 2-Methylbut-2-enoyl-CoA + H2O (R04204, EC 4.2.1.17). Catalysed by enoyl-CoA hydratase: ECHS1 (113426162); enoyl-CoA hydratase / 3-hydroxyacyl-CoA dehydrogenase / 3,2-trans-enoyl-CoA isomerase: EHHADH (113426038); enoyl-CoA hydratase / long-chain 3-hydroxyacyl-CoA dehydrogenase: HADHA (113414594).
* (2S,3S)-3-Hydroxy-2-methylbutanoyl-CoA <=> 2-Methylacetoacetyl-CoA. (2S,3S)-3-Hydroxy-2-methylbutanoyl-CoA + NAD+ <=> 2-Methylacetoacetyl-CoA + NADH + H+ (R04203, EC 1.1.1.178, 1.1.1.35). Catalysed by 3-hydroxyacyl-CoA dehydrogenase: HADH (113412824); enoyl-CoA hydratase / 3-hydroxyacyl-CoA dehydrogenase / 3,2-trans-enoyl-CoA isomerase: EHHADH; 3-hydroxyacyl-CoA dehydrogenase / 3-hydroxy-2-methylbutyryl-CoA dehydrogenase: HSD17B10 (113417676).
* 2-Methylacetoacetyl-CoA => Propanoyl-CoA + Acetyl-CoA. Propanoyl-CoA + Acetyl-CoA <=> CoA + 2-Methylacetoacetyl-CoA (R00927, EC 2.3.1.16). Catalysed by acetyl-CoA acyltransferase 2: ACAA2 (113411342); acetyl-CoA acyltransferase: HADHB (113414590); acetyl-CoA acyltransferase 1: ACAA1 (113419505).
* Acetyl-CoA <=> Acetoacetyl-CoA. 2 Acetyl-CoA <=> CoA + Acetoacetyl-CoA (R00238, EC 2.3.1.16, 2.3.1.9). Catalysed by acetyl-CoA C-acetyltransferase: ACAT2 (113417058), ACAT1 (113423790); acetyl-CoA acyltransferase 2: ACAA2; acetyl-CoA acyltransferase: HADHB; acetyl-CoA acyltransferase 1: ACAA1.
* Acetyl-CoA + Acetoacetyl-CoA => (S)-3-Hydroxy-3-methylglutaryl-CoA. (S)-3-Hydroxy-3-methylglutaryl-CoA + CoA <=> Acetyl-CoA + H2O + Acetoacetyl-CoA (R01978, EC 2.3.3.10). Catalysed by hydroxymethylglutaryl-CoA synthase: HMGCS1 (113411411), HMGCS2 (113421445).
* [Dihydrolipoyllysine-residue (2-methylpropanoyl)transferase] S-(2-methylpropanoyl)dihydrolipoyllysine => 2-Methylpropanoyl-CoA + Enzyme N6-(dihydrolipoyl)lysine. 2-Methylpropanoyl-CoA + Enzyme N6-(dihydrolipoyl)lysine <=> CoA + [Dihydrolipoyllysine-residue (2-methylpropanoyl)transferase] S-(2-methylpropanoyl)dihydrolipoyllysine (R02662, EC 2.3.1.168). Catalysed by 2-oxoisovalerate dehydrogenase E2 component (dihydrolipoyl transacylase): DBT.
* 2-Methylpropanoyl-CoA => 2-Methylprop-2-enoyl-CoA. 2-Methylpropanoyl-CoA + Acceptor <=> 2-Methylprop-2-enoyl-CoA + Reduced acceptor (R02661, EC 1.3.8.1, 1.3.8.5, 1.3.8.7, 1.3.99.-). Catalysed by butyryl-CoA dehydrogenase: ACADS; acyl-CoA dehydrogenase: ACADM; short-chain 2-methylacyl-CoA dehydrogenase: ACADSB; isobutyryl-CoA dehydrogenase: ACAD8 (113419328).
* 2-Methylprop-2-enoyl-CoA => (S)-3-Hydroxyisobutyryl-CoA. 2-Methylprop-2-enoyl-CoA + H2O <=> (S)-3-Hydroxyisobutyryl-CoA (R04224, EC 4.2.1.17). Catalysed by enoyl-CoA hydratase: ECHS1; enoyl-CoA hydratase / 3-hydroxyacyl-CoA dehydrogenase / 3,2-trans-enoyl-CoA isomerase: EHHADH; enoyl-CoA hydratase / long-chain 3-hydroxyacyl-CoA dehydrogenase: HADHA.
* (S)-3-Hydroxyisobutyryl-CoA => (S)-3-Hydroxyisobutyrate. (S)-3-Hydroxyisobutyryl-CoA + H2O <=> CoA + (S)-3-Hydroxyisobutyrate (R05064, EC 3.1.2.4). Catalysed by 3-hydroxyisobutyryl-CoA hydrolase: HIBCH (113412404).
* (S)-3-Hydroxyisobutyrate <=> (S)-Methylmalonate semialdehyde. (S)-3-Hydroxyisobutyrate + NAD+ <=> (S)-Methylmalonate semialdehyde + NADH + H+ (R05066, EC 1.1.1.31). Catalysed by 3-hydroxyisobutyrate dehydrogenase: HIBADH (113415972).
* (S)-Methylmalonate semialdehyde => Methylmalonate. (S)-Methylmalonate semialdehyde + NAD+ + H2O <=> Methylmalonate + NADH + H+ (R03869, EC 1.2.1.3). Catalysed by aldehyde dehydrogenase (NAD+): ALDH16A1 (113418544), ALDH2 (113426800); aldehyde dehydrogenase family 9 member A1: 113425065, ALDH9A1 (113425084); aldehyde dehydrogenase family 7 member A1: ALDH7A1 (113416103).
* Methylmalonate => (R)-Methylmalonyl-CoA. Methylmalonate + CoA + ATP <=> (R)-Methylmalonyl-CoA + AMP + Diphosphate (R03383, EC 6.2.1.-). Catalysed by malonyl-CoA/methylmalonyl-CoA synthetase: ACSF3 (113427288).
* (S)-Methylmalonate semialdehyde => Methylmalonate. Methylmalonate + Hydrogen peroxide <=> (S)-Methylmalonate semialdehyde + Oxygen + H2O (R03871, EC 1.2.3.1). Catalysed by aldehyde oxidase: AOX1 (113412368).
* 3-Methylcrotonyl-CoA <=> 3-Hydroxyisovaleryl-CoA. 3-Hydroxyisovaleryl-CoA <=> 3-Methylcrotonyl-CoA + H2O (R04137, EC 4.2.1.17). Catalysed by enoyl-CoA hydratase: ECHS1; enoyl-CoA hydratase / 3-hydroxyacyl-CoA dehydrogenase / 3,2-trans-enoyl-CoA isomerase: EHHADH; enoyl-CoA hydratase / long-chain 3-hydroxyacyl-CoA dehydrogenase: HADHA.
* Acetoacetate <=> Acetoacetyl-CoA. Succinyl-CoA + Acetoacetate <=> Succinate + Acetoacetyl-CoA (R00410, EC 2.8.3.5). Catalysed by 3-oxoacid CoA-transferase: OXCT1 (113411404).
* Acetoacetate => Acetoacetyl-CoA. ATP + Acetoacetate + CoA <=> AMP + Diphosphate + Acetoacetyl-CoA (R01357, EC 6.2.1.16). Catalysed by acetoacetyl-CoA synthetase: AACS (113427545).
* L-Valine <=> 3-Methyl-2-oxobutanoic acid. L-Valine + 2-Oxoglutarate <=> 3-Methyl-2-oxobutanoic acid + L-Glutamate (R01214, EC 2.6.1.42). Catalysed by branched-chain amino acid aminotransferase: BCAT2, BCAT1.
* (R)-3-Amino-2-methylpropanoate <=> 2-Methyl-3-oxopropanoate. (R)-3-Amino-2-methylpropanoate + Pyruvate <=> 2-Methyl-3-oxopropanoate + L-Alanine (R02050, EC 2.6.1.40). Catalysed by alanine-glyoxylate transaminase / (R)-3-amino-2-methylpropionate-pyruvate transaminase: AGXT2 (113411375).
* 2-Methyl-3-oxopropanoate => Propanoyl-CoA. 2-Methyl-3-oxopropanoate + CoA + NAD+ <=> Propanoyl-CoA + CO2 + NADH + H+ (R00922, EC 1.2.1.27). Catalysed by malonate-semialdehyde dehydrogenase (acetylating) / methylmalonate-semialdehyde dehydrogenase: ALDH6A1 (113409967).
* L-Isoleucine => (S)-3-Methyl-2-oxopentanoic acid. L-Isoleucine + H2O + Oxygen <=> (S)-3-Methyl-2-oxopentanoic acid + Ammonia + Hydrogen peroxide (R02197, EC 1.4.3.2). Catalysed by L-amino-acid oxidase: 113422237, 113424979, 113428977, 113430285.
* L-Isoleucine <=> (S)-3-Methyl-2-oxopentanoic acid. L-Isoleucine + 2-Oxoglutarate <=> (S)-3-Methyl-2-oxopentanoic acid + L-Glutamate (R02199, EC 2.6.1.42). Catalysed by branched-chain amino acid aminotransferase: BCAT2, BCAT1.
* L-3-Aminoisobutanoate <=> (S)-Methylmalonate semialdehyde. L-3-Aminoisobutanoate + 2-Oxoglutarate <=> (S)-Methylmalonate semialdehyde + L-Glutamate (R04188, EC 2.6.1.22). Catalysed by 4-aminobutyrate aminotransferase / (S)-3-amino-2-methylpropionate transaminase: ABAT (113425664).

Modules complete in this genome:
* Leucine degradation, leucine => acetoacetate + acetyl-CoA (M00036)
* Propanoyl-CoA metabolism, propanoyl-CoA => succinyl-CoA (M00741)
